Dynll2
Organism: Rattus norvegicus (translated from human by orthology)
Identifier: Q78P75
Protein name: Dynein light chain 2, cytoplasmic

Regulation collected from pathway and interaction resources:
1. Mapk8 activates Dynll2 [ACSN, Wang; PMID 12591950]
2. Binding partners, no direction known: A0A0G2K920 [HINT, HuRI, IntAct; PMID 32707033, 33961781, 35271311, 32296183]; A0A8I6ALF3 [HINT, HuRI, IntAct; PMID 33961781, 35271311, 32296183]; A6IDT9 [HINT, HPRD, IntAct, SPIKE; PMID 33961781, 16189514]; Dlgap1 [HINT, HPRD, Lit-BM-17; PMID 10844022, 11122378]; Dnal4 [HINT, HPRD, IntAct, SPIKE; PMID 33961781, 16189514, 25416956, 31515488]; Dnal4-ps1 [HINT, HPRD, IntAct, SPIKE; PMID 33961781, 16189514, 25416956, 31515488]; Dynll1 [HINT, IntAct, SPIKE; PMID 17353931, 33961781, 35271311, 17145710]; Ewsr1 [HPRD, SPIKE; PMID 16189514, 16713569]; Gphn [HINT, HPRD; PMID 33961781, 35271311, 12097491]; Gprin2 [HPRD, SPIKE; PMID 16189514]; Hmbox1 [HINT, IntAct; PMID 33961781, 25416956, 31515488]; Homer3 [HINT, HPRD, HuRI, IntAct, SPIKE; PMID 33961781, 16189514, 32296183]; Kank2 [HINT, HuRI, IntAct; PMID 33961781, 35271311, 32296183]; Myo5a [HINT, HPRD, LMPID, Lit-BM-17; PMID 10844022, 25312846, 35271311, 17029413, 20889982, 11546872]; Secisbp2l [HINT, IntAct; PMID 33961781, 25416956]; Trps1 [HINT, LMPID; PMID 33961781, 35271311, 21533121]; Xiap [HINT, HPRD, IntAct, SPIKE; PMID 33961781, 35271311, 16189514, 31515488]